Lysine biosynthesis - Rhizobium croatiense
KEGG pathway rct00300
Organism: Rhizobium croatiense (Prokaryotes > Bacteria > Alphaproteobacteria > Rhizobium)
Genes are placed on KEGG's reference pathway by orthology. The organism may not use every step.
Class: Metabolism > Amino acid metabolism

[Lysine biosynthesis, succinyl-DAP pathway, aspartate => lysine (module M00016, complete in this genome)]
(1) L-Aspartate => 4-Phospho-L-aspartate. ATP + L-Aspartate <=> ADP + 4-Phospho-L-aspartate (R00480, EC 2.7.2.4). Catalysed by aspartate kinase: PYR68_17665.
(2) 4-Phospho-L-aspartate => L-Aspartate 4-semialdehyde. L-Aspartate 4-semialdehyde + Orthophosphate + NADP+ <=> 4-Phospho-L-aspartate + NADPH + H+ (R02291, EC 1.2.1.11). Catalysed by aspartate-semialdehyde dehydrogenase: PYR68_19535.
(3) L-Aspartate 4-semialdehyde => (2S,4S)-4-Hydroxy-2,3,4,5-tetrahydrodipicolinate. L-Aspartate 4-semialdehyde + Pyruvate <=> (2S,4S)-4-Hydroxy-2,3,4,5-tetrahydrodipicolinate + H2O (R10147, EC 4.3.3.7). Catalysed by 4-hydroxy-tetrahydrodipicolinate synthase: PYR68_01370, dapA (PYR68_05185), PYR68_12380, PYR68_14165, PYR68_18315.
(4) (2S,4S)-4-Hydroxy-2,3,4,5-tetrahydrodipicolinate => 2,3,4,5-Tetrahydrodipicolinate. 2,3,4,5-Tetrahydrodipicolinate + NAD+ + H2O <=> (2S,4S)-4-Hydroxy-2,3,4,5-tetrahydrodipicolinate + NADH + H+ (R04198, EC 1.17.1.8). Catalysed by 4-hydroxy-tetrahydrodipicolinate reductase: dapB (PYR68_11445), dapB (PYR68_20610). Alternatively: 2,3,4,5-Tetrahydrodipicolinate + NADP+ + H2O <=> (2S,4S)-4-Hydroxy-2,3,4,5-tetrahydrodipicolinate + NADPH + H+ (R04199, EC 1.17.1.8). Catalysed by 4-hydroxy-tetrahydrodipicolinate reductase: dapB.
(5) 2,3,4,5-Tetrahydrodipicolinate => N-Succinyl-2-L-amino-6-oxoheptanedioate. Succinyl-CoA + 2,3,4,5-Tetrahydrodipicolinate + H2O <=> CoA + N-Succinyl-2-L-amino-6-oxoheptanedioate (R04365, EC 2.3.1.117). Catalysed by 2,3,4,5-tetrahydropyridine-2,6-dicarboxylate N-succinyltransferase: dapD (PYR68_00315).
(6) N-Succinyl-2-L-amino-6-oxoheptanedioate <=> N-Succinyl-LL-2,6-diaminoheptanedioate. N-Succinyl-LL-2,6-diaminoheptanedioate + 2-Oxoglutarate <=> N-Succinyl-2-L-amino-6-oxoheptanedioate + L-Glutamate (R04475, EC 2.6.1.17). Catalysed by acetylornithine/N-succinyldiaminopimelate aminotransferase: PYR68_00960.
(7) N-Succinyl-LL-2,6-diaminoheptanedioate => LL-2,6-Diaminoheptanedioate. N-Succinyl-LL-2,6-diaminoheptanedioate + H2O <=> Succinate + LL-2,6-Diaminoheptanedioate (R02734, EC 3.5.1.18). Catalysed by succinyl-diaminopimelate desuccinylase: dapE (PYR68_00310).
(8) LL-2,6-Diaminoheptanedioate <=> meso-2,6-Diaminoheptanedioate (R02735, EC 5.1.1.7). Catalysed by diaminopimelate epimerase: dapF (PYR68_18770).
(9) meso-2,6-Diaminoheptanedioate => L-Lysine. meso-2,6-Diaminoheptanedioate <=> L-Lysine + CO2 (R00451, EC 4.1.1.20). Catalysed by diaminopimelate decarboxylase: lysA (PYR68_17870).

[Further reactions]
  meso-2,6-Diaminoheptanedioate => UDP-N-acetylmuramoyl-L-alanyl-gamma-D-glutamyl-meso-2,6-diaminopimelate. ATP + UDP-N-acetylmuramoyl-L-alanyl-D-glutamate + meso-2,6-Diaminoheptanedioate <=> ADP + Orthophosphate + UDP-N-acetylmuramoyl-L-alanyl-gamma-D-glutamyl-meso-2,6-diaminopimelate (R02788, EC 6.3.2.13). Catalysed by UDP-N-acetylmuramoyl-L-alanyl-D-glutamate--2,6-diaminopimelate ligase: PYR68_12705.
  UDP-N-acetylmuramoyl-L-alanyl-gamma-D-glutamyl-meso-2,6-diaminopimelate => UDP-N-acetylmuramoyl-L-alanyl-D-glutamyl-6-carboxy-L-lysyl-D-alanyl-D-alanine. ATP + UDP-N-acetylmuramoyl-L-alanyl-gamma-D-glutamyl-meso-2,6-diaminopimelate + D-Alanyl-D-alanine <=> ADP + Orthophosphate + UDP-N-acetylmuramoyl-L-alanyl-D-glutamyl-6-carboxy-L-lysyl-D-alanyl-D-alanine (R04617, EC 6.3.2.10). Catalysed by UDP-N-acetylmuramoyl-tripeptide--D-alanyl-D-alanine ligase: PYR68_12700.
  L-Homoserine <=> L-Aspartate 4-semialdehyde. L-Homoserine + NAD+ <=> L-Aspartate 4-semialdehyde + NADH + H+ (R01773, EC 1.1.1.3). Catalysed by homoserine dehydrogenase: PYR68_07760.
  L-Homoserine <=> L-Aspartate 4-semialdehyde. L-Homoserine + NADP+ <=> L-Aspartate 4-semialdehyde + NADPH + H+ (R01775, EC 1.1.1.3). Catalysed by homoserine dehydrogenase: PYR68_07760.

[Modules complete in this genome]
  Lysine biosynthesis, succinyl-DAP pathway, aspartate => lysine (M00016)
